Pentose phosphate pathway in Smittium mucronatum

Class: Carbohydrate degradation. Proteins placed by automatic annotation (unreviewed entries).

Sub-pathway: D-ribose 5-phosphate from D-ribulose 5-phosphate (non-oxidative stage)
Step 1 of 1: ribose-5-phosphate isomerase (EC 5.3.1.6). Genes: AYI68_g6254 (A0A1R0GS05)
  aldehydo-D-ribose 5-phosphate = D-ribulose 5-phosphate [RHEA:14657]

Sub-pathway: D-glyceraldehyde 3-phosphate and beta-D-fructose 6-phosphate from D-ribose 5-phosphate and D-xylulose 5-phosphate (non-oxidative stage)
Step 2 of 3: transaldolase (EC 2.2.1.2). Genes: AYI68_g332 (A0A1R0H8N4)
  D-sedoheptulose 7-phosphate + D-glyceraldehyde 3-phosphate = D-erythrose 4-phosphate + beta-D-fructose 6-phosphate [RHEA:17053]

Sub-pathway: D-ribulose 5-phosphate from D-glucose 6-phosphate (oxidative stage)
Step 1 of 3: glucose-6-phosphate dehydrogenase (NADP(+)) (EC 1.1.1.49); glucose-6-phosphate dehydrogenase [NAD(P)(+)] (EC 1.1.1.363). Genes: AYI68_g6974 (A0A1R0GPZ9)
  D-glucose 6-phosphate + NADP(+) = 6-phospho-D-glucono-1,5-lactone + NADPH + H(+) [RHEA:15841]
Step 2 of 3: 6-phosphogluconolactonase (EC 3.1.1.31). Genes: AYI68_g1662 (A0A1R0H4T4)
  6-phospho-D-glucono-1,5-lactone + H2O = 6-phospho-D-gluconate + H(+) [RHEA:12556]
Step 3 of 3: phosphogluconate dehydrogenase (NADP(+)-dependent, decarboxylating) (EC 1.1.1.44). Genes: AYI68_g2326 (A0A1R0H331)
  6-phospho-D-gluconate + NADP(+) = D-ribulose 5-phosphate + CO2 + NADPH [RHEA:10116]

Sub-pathway: D-xylulose 5-phosphate from D-ribulose 5-phosphate (non-oxidative stage)
Step 1 of 1: ribulose-phosphate 3-epimerase (EC 5.1.3.1). Genes: AYI68_g542 (A0A1R0GSC3)
  D-ribulose 5-phosphate = D-xylulose 5-phosphate [RHEA:13677]
